Pathway: Ascorbate and aldarate metabolism - Malassezia japonica
KEGG pathway mjp00053
Organism: Malassezia japonica (Eukaryotes > Fungi > Basidiomycetes > Malasseziomycetes)
Genes are placed on KEGG's reference pathway by orthology. The organism may not use every step.
Only part of this genome's gene assignments is listed here.
Class: Metabolism > Carbohydrate metabolism

[Reactions]
  UDP-glucose => UDP-glucuronate. UDP-glucose + H2O + 2 NAD+ <=> UDP-glucuronate + 2 NADH + 2 H+ (R00286, EC 1.1.1.22). Catalysed by UDPglucose 6-dehydrogenase: MJAP1_004179 (85227830).
